MapMan bin: Cytoskeleton organisation > microfilament network > actin polymerisation > SCAR/WAVE ARP2/3-activating complex > component BRK1
Species: Chenopodium quinoa
Database: MapMan bin assignment (PLAZA 5.0)
Identifier: 20.2.2.2.3
Parent bin: Cytoskeleton organisation > microfilament network > actin polymerisation > SCAR/WAVE ARP2/3-activating complex

Genes assigned to this bin (1):
- LOC110713487 (protein BRICK 1)
